A KEGG organism pathway
Organism: Lynx rufus (bobcat) (Eukaryotes > Animals > Mammals > Carnivora)
The steps and any description are KEGG's general ones. This genome's genes are matched to them by orthology.

[Interactions and regulation (reference wiring, genes placed by orthology)]
- ATP inhibits TRPM4 and ABCC8.
- Calcium cation activates CAMK2G group (CAMK2G, CAMK2D, CAMK2A, CAMK2B).
- GCG activates GLP1R.
- GLP1R activates GNAS/124503255 [GNAS].
- GNAS/124503255 [GNAS] activates ADCY1 group (ADCY1, ADCY2, ADCY3, ADCY4, ADCY5, ADCY6, ADCY7, ADCY8, ADCY9).
- ADCY1 group activates 3',5'-Cyclic AMP.
- 3',5'-Cyclic AMP activates PRKACB/PRKACA and RAPGEF4.
- PRKACB/PRKACA activates CREB1 group (CREB1, ATF2, ATF4, CREB3, CREB3L1, CREB3L4, CREB3L2, CREB3L3, CREB5, ATF6B), CACNA1C group (CACNA1C, CACNA1D, CACNA1F, CACNA1S), PDX1 and ITPR3.
- PRKACB/PRKACA inhibits ABCC8.
- PDX1 induces expression of INS.
- CREB1 group induces expression of INS.
- RAPGEF4 activates the complex of RIMS2 + PCLO and RYR2.
- RAPGEF4 inhibits ABCC8.
- The complex of RIMS2 + PCLO activates RAB3A.
- GIP activates GPR119.
- GPR119 activates GNAS/124503255 [GNAS].
- ADCYAP1 activates ADCYAP1R1.
- ADCYAP1R1 activates GNAS/124503255 [GNAS] and GNA11/124528694 [GNAQ].
- GNA11/124528694 [GNAQ] activates PLCB4 group (PLCB4, PLCB1, PLCB3, PLCB2).
- PLCB4 group activates D-myo-Inositol 1,4,5-trisphosphate and Diacylglycerol.
- D-myo-Inositol 1,4,5-trisphosphate activates ITPR3.
- Diacylglycerol activates PRKCA/PRKCB/PRKCG.
- CCK activates CCKAR.
- CCKAR activates GNA11/124528694 [GNAQ].
- Acetylcholine activates CHRM3.
- CHRM3 activates GNA11/124528694 [GNAQ].
- Fatty acid activates FFAR1.
- FFAR1 activates GNA11/124528694 [GNAQ].

[Genes]
- FXYD2 (124505287): sodium/potassium-transporting ATPase subunit gamma-like [K01538]
- ATP1A3 (124511730): sodium/potassium-transporting ATPase subunit alpha-3 [K01539; EC 7.2.2.13]
- ATP1A1 (124514655): sodium/potassium-transporting ATPase subunit alpha-1 isoform X1 [K01539; EC 7.2.2.13]
- 124521784: sodium/potassium-transporting ATPase subunit alpha-4 [K01539; EC 7.2.2.13]
- 124521786: sodium/potassium-transporting ATPase subunit alpha-2 [K01539; EC 7.2.2.13]
- ATP1B1 (124510240): sodium/potassium-transporting ATPase subunit beta-1 [K01540]
- ATP1B4 (124513979): protein ATP1B4 [K01540]
- ATP1B2 (124519654): sodium/potassium-transporting ATPase subunit beta-2 [K01540]
- ATP1B3 (124526389): sodium/potassium-transporting ATPase subunit beta-3-like [K01540]
- PRKCA (124513500): protein kinase C alpha type isoform X1 [K02677; EC 2.7.11.13]
- CHRM3 (124518672): muscarinic acetylcholine receptor M3 [K04131]
- CCKAR (124521001): cholecystokinin A receptor [K04194]
- FFAR1 (124511821): free fatty acid receptor 1 [K04325]
- PRKACB (124514583): cAMP-dependent protein kinase catalytic subunit beta isoform X1 [K04345; EC 2.7.11.11]
- PRKACA (124524048): cAMP-dependent protein kinase catalytic subunit alpha isoform X1 [K04345; EC 2.7.11.11]
- RAPGEF4 (124515318): Rap guanine nucleotide exchange factor 4 [K04351]
- ATF4 (124502100): cyclic AMP-dependent transcription factor ATF-4 [K04374]
- ATF2 (124514138): cyclic AMP-dependent transcription factor ATF-2 [K04450]
- CAMK2G (124506916): calcium/calmodulin-dependent protein kinase type II subunit gamma isoform X1 [K04515; EC 2.7.11.17]
- CAMK2D (124520612): calcium/calmodulin-dependent protein kinase type II subunit delta isoform X1 [K04515; EC 2.7.11.17]
- CAMK2A (124521364): calcium/calmodulin-dependent protein kinase type II subunit alpha-like [K04515; EC 2.7.11.17]
- CAMK2B (124524655): calcium/calmodulin-dependent protein kinase type II subunit beta [K04515; EC 2.7.11.17]
- INS (124527868): insulin [K04526]
- STX1A (124519367): syntaxin-1A [K04560]
- GLP1R (124529007): glucagon-like peptide 1 receptor [K04581]
- ADCYAP1R1 (124524314): pituitary adenylate cyclase-activating polypeptide type I receptor [K04587]
- GNAS (124503012): guanine nucleotide-binding protein G(s) subunit alpha [K04632]
- 124503255: guanine nucleotide-binding protein G(s) subunit alpha [K04632]
- 124528694: guanine nucleotide-binding protein G(q) subunit alpha [K04634]
- GNA11 (124524235): guanine nucleotide-binding protein subunit alpha-11 [K04635]
- CACNA1C (124501399): voltage-dependent calcium channel L type alpha-1C [K04850]
- CACNA1D (124522821): voltage-dependent calcium channel L type alpha-1D [K04851]
- CACNA1F (124509536): voltage-dependent calcium channel L type alpha-1F [K04853]
- CACNA1S (124510409): voltage-dependent calcium channel L type alpha-1S [K04857]
- KCNMA1 (124506931): potassium large conductance calcium-activated channel subfamily M alpha member 1 [K04936]
- KCNMB1 (124506910): potassium large conductance calcium-activated channel subfamily M beta member 1 [K04937]
- KCNMB2 (124526667): potassium large conductance calcium-activated channel subfamily M beta member 2 [K04938]
- KCNMB3 (124526692): potassium large conductance calcium-activated channel subfamily M beta member 3 [K04939]
- KCNMB4 (124502287): potassium large conductance calcium-activated channel subfamily M beta member 4 [K04941]
- KCNN1 (124524070): potassium intermediate/small conductance calcium-activated channel subfamily N member 1 [K04942]
- KCNN2 (124521591): small conductance calcium-activated potassium channel protein 2 [K04943]
- KCNN3 (124521860): potassium intermediate/small conductance calcium-activated channel subfamily N member 3 [K04944]
- KCNN4 (124511054): potassium intermediate/small conductance calcium-activated channel subfamily N member 4 [K04945]
- ITPR3 (124528059): inositol 1,4,5-triphosphate receptor type 3 [K04960]
- RYR2 (124518647): ryanodine receptor 2 [K04962]
- TRPM4 (124510921): transient receptor potential cation channel subfamily M member 4 [K04979]
- KCNJ11 (124506411): potassium inwardly-rectifying channel subfamily J member 11 [K05004]
- ABCC8 (124505376): ATP-binding cassette subfamily C (CFTR/MRP) member 8 [K05032]
- CCK (124526083): cholecystokinin [K05226]
- GIP (124512812): gastric inhibitory polypeptide [K05258]
- GCG (124514442): glucagon [K05259]
- ADCYAP1 (124517567): pituitary adenylate cyclase-activating polypeptide [K05262]
- PLCB4 (124503791): phosphatidylinositol phospholipase C, beta [K05858; EC 3.1.4.11]
- PLCB1 (124503878): phosphatidylinositol phospholipase C, beta [K05858; EC 3.1.4.11]
- PLCB3 (124505119): phosphatidylinositol phospholipase C, beta [K05858; EC 3.1.4.11]
- PLCB2 (124508712): phosphatidylinositol phospholipase C, beta [K05858; EC 3.1.4.11]
- CREB1 (124516566): cyclic AMP-responsive element-binding protein 1 [K05870]
- SLC2A1 (124515644): MFS transporter, SP family, solute carrier family 2 (facilitated glucose transporter), member 1 [K07299]
- SLC2A2 (124526881): MFS transporter, SP family, solute carrier family 2 (facilitated glucose transporter), member 2 [K07593]
- PDX1 (124508511): insulin promoter factor 1 [K07594]
- RAB3A (124524683): Ras-related protein Rab-3A [K07882]
- ADCY1 (124524637): adenylate cyclase 1 [K08041; EC 4.6.1.1]
- ADCY2 (124508049): adenylate cyclase 2 [K08042; EC 4.6.1.1]
- ADCY3 (124503617): adenylate cyclase 3 [K08043; EC 4.6.1.1]
- ADCY4 (124508863): adenylate cyclase 4 [K08044; EC 4.6.1.1]
- ADCY5 (124526579): adenylate cyclase 5 [K08045; EC 4.6.1.1]
- ADCY6 (124501854): adenylate cyclase 6 [K08046; EC 4.6.1.1]
- ADCY7 (124511307): adenylate cyclase 7 [K08047; EC 4.6.1.1]
- ADCY8 (124507481): adenylate cyclase 8 [K08048; EC 4.6.1.1]
- ADCY9 (124517827): adenylate cyclase 9 [K08049; EC 4.6.1.1]
- GPR119 (124513926): glucose-dependent insulinotropic receptor [K08424]
- CREB5 (124524308): cyclic AMP-responsive element-binding protein 5 [K09047]
- CREB3 (124501745): cyclic AMP-responsive element-binding protein 3 [K09048]
- CREB3L1 (124506275): cyclic AMP-responsive element-binding protein 3 [K09048]
- CREB3L4 (124521809): cyclic AMP-responsive element-binding protein 3 [K09048]
- CREB3L2 (124523866): cyclic AMP-responsive element-binding protein 3 [K09048]
- CREB3L3 (124524408): cyclic AMP-responsive element-binding protein 3 [K09048]
- ATF6B (124528650): cyclic AMP-dependent transcription factor ATF-6 beta [K09049]
- GCK (124524269): glucokinase [K12407; EC 2.7.1.2]
- RIMS2 (124519001): regulating synaptic membrane exocytosis protein 2 [K15297]
- PCLO (124524476): protein piccolo [K16882]
- SNAP25 (124504279): synaptosomal-associated protein 25 [K18211]
- PRKCB (124517730): protein kinase C beta type isoform X1 [K19662; EC 2.7.11.13]
- PRKCG (124527789): protein kinase C gamma type [K19663; EC 2.7.11.13]

Name of this pathway: Insulin secretion - Lynx rufus (bobcat)
KEGG pathway lruf04911
Class: Organismal Systems > Endocrine system
